Nicotinate and nicotinamide metabolism in Intestinimonas timonensis
Subsystem of 1689270.3 (emmamglass/ProbioticsAndWomensHealth), a genome-scale metabolic model of Intestinimonas timonensis. It holds 18 reactions and 31 genes.
The model file names no subsystems; reactions are grouped by the subsystem or pathway that their identifiers have in BiGG, VMH, KEGG or MetaCyc, so a group may be only a fragment of its pathway.
The model names genes by KEGG entries, such as afs:AFR_33235. These are probably homologs, not this organism's own genes.

1. Rxnbwi-19.X (rxn38696_c), EC 2.7.1.23
   ATP + NAD <=> NADP + ADP + H+  (cytosol)
   Genes: afs:AFR_33235 or ibu:IB211_01689c

2. Quinolinate Synthase (rxn20661_c), EC 2.5.1.72
   Iminoaspartate + Glycerone-phosphate => Quinolinate + 2 H2O + Phosphate + H+  (cytosol)
   Genes: saga:M5M_19155

3. NAD diphosphatase (rxn38181_c), EC 3.6.1.22, 3.6.1.9
   H2O + NAD => AMP + 2 H+ + Nicotinamide ribonucleotide  (cytosol)
   Genes: roo:G5S37_30000 or mpa:MAP_3299c

4. Nicotinamide ribonucleotide phosphohydrolase (rxn30860_c), EC 3.1.3.5
   H2O + Nicotinamide ribonucleotide <=> Phosphate + N-Ribosylnicotinamide  (cytosol)
   Genes: bana:BARAN1_0251 or pow:IJ21_24700 or agc:BSY240_3981 or mdv:C5Q96_06450 or obj:EIO64_03180 or asr:WL1483_1441 or far:ABE41_017395 or cew:EKH84_06520 or ova:OBV_26790 or cex:CSE_02000 or ibu:IB211_01420

5. N-ribosylnicotinamide ribohydrolase (rxn15165_c), EC 3.2.2.-, 3.2.2.1
   N-Ribosylnicotinamide + H2O => Nicotinamide + beta-D-Ribofuranose + H+  (cytosol)
   Genes: mhua:MCHK_4693 or slx:SLAV_35165 or obj:EIO64_09540

6. Nicotinamide-D-Ribonucleotide:Diphosphate Phospho-Alpha-D-Ribosyltransferase (rxn00941_c), EC 2.4.2.12
   PRPP + Nicotinamide => Nicotinamide ribonucleotide + PPi  (cytosol)
   Genes: cew:EKH84_10260

7. Atp:Nicotinamide-Nucleotide Adenylyltransferase, Nucleus (rxn35311_c), EC 2.7.7.1, 2.7.7.18
   ATP + Nicotinamide ribonucleotide <=> NAD + PPi  (cytosol)
   Genes: smf:Smon_0517 or mul:MUL_3692 or ibu:IB211_02186c

8. ATP:N-ribosylnicotinamide 5'-phosphotransferase (rxn01671_c), EC 2.7.1.22
   ATP + N-Ribosylnicotinamide <=> ADP + H+ + Nicotinamide ribonucleotide  (cytosol)
   Genes: smf:Smon_0517

9. Nicotinamide-D-ribonucleotide amidohydrolase (rxn01669_c), EC 3.5.1.42
   H2O + Nicotinamide ribonucleotide <=> NH3 + Nicotinate ribonucleotide  (cytosol)
   Genes: ibu:IB211_00337

10. Nicotinate Phosphoribosyltransferase (rxn31946_c), EC 2.4.2.11
   Nicotinate ribonucleotide + PPi <=> PRPP + Niacin  (cytosol)
   Genes: ibu:IB211_02446 or aaxa:NCTC10138_01451

11. Nicotinamidase (rxn38280_c), EC 3.5.1.19, 3.5.1.4
   H2O + Nicotinamide <=> NH3 + Niacin  (cytosol)
   Genes: fpla:A4U99_02370 or spoa:EQM13_11560

12. Nicotinate D-ribonucleoside:orthophosphate ribosyltransferase (rxn01647_c), EC 2.4.2.1
   Nicotinate D-ribonucleoside + Phosphate <=> H+ + Niacin + Ribose 1-phosphate  (cytosol)
   Genes: ibu:IB211_00401

13. N-Ribosylnicotinamide:orthophosphate ribosyltransferase (rxn01646_c), EC 2.4.2.1
   Phosphate + N-Ribosylnicotinamide <=> H+ + Nicotinamide + Ribose 1-phosphate  (cytosol)
   Genes: ibu:IB211_00401

14. Nicotinate D-ribonucleotide phosphohydrolase (rxn02400_c), EC 3.1.3.5
   H2O + Nicotinate ribonucleotide => Nicotinate D-ribonucleoside + Phosphate  (cytosol)
   Genes: bana:BARAN1_0251 or pow:IJ21_24700 or agc:BSY240_3981 or mdv:C5Q96_06450 or obj:EIO64_03180 or asr:WL1483_1441 or far:ABE41_017395 or cew:EKH84_06520 or ova:OBV_26790 or cex:CSE_02000 or ibu:IB211_01420

15. Atp:Nicotinamide-Nucleotide Adenylyltransferase, Nucleus (rxn35310_c), EC 2.7.7.1, 2.7.7.18
   ATP + Nicotinate ribonucleotide => PPi + Deamido-NAD  (cytosol)
   Genes: smf:Smon_0517 or mul:MUL_3692 or ibu:IB211_02186c

16. Nad(+) Synthetase (rxn32216_c), EC 6.3.1.5, 6.3.5.1
   Deamido-NAD + ATP + NH3 => NAD + PPi + AMP + 2 H+  (cytosol)
   Genes: ddt:AAY81_07450

17. Nad(+) Synthase (Glutamine-Hydrolysing) (rxn33083_c), EC 6.3.5.1
   H2O + ATP + L-Glutamine + Deamido-NAD => NAD + PPi + AMP + L-Glutamate + 2 H+  (cytosol)
   Genes: obj:EIO64_10340

18. Deamino-NAD+ nucleotidohydrolase (rxn02154_c), EC 3.6.1.22, 3.6.1.9
   H2O + Deamido-NAD <=> AMP + 2 H+ + Nicotinate ribonucleotide  (cytosol)
   Genes: roo:G5S37_30000 or mpa:MAP_3299c

Genes: mhua:MCHK_4693, slx:SLAV_35165, obj:EIO64_09540, ibu:IB211_02446, aaxa:NCTC10138_01451, cew:EKH84_10260, bana:BARAN1_0251, pow:IJ21_24700, agc:BSY240_3981, mdv:C5Q96_06450, obj:EIO64_03180, asr:WL1483_1441, far:ABE41_017395, cew:EKH84_06520, ova:OBV_26790, cex:CSE_02000, ibu:IB211_01420, ddt:AAY81_07450, smf:Smon_0517, mul:MUL_3692, ibu:IB211_02186c, fpla:A4U99_02370, spoa:EQM13_11560, afs:AFR_33235, ibu:IB211_01689c, saga:M5M_19155, ibu:IB211_00401, ibu:IB211_00337, obj:EIO64_10340, roo:G5S37_30000, mpa:MAP_3299c